TCA cycle in Corynebacterium humireducens NBRC 106098 DSM 45392
Subsystem of EMBL GEMs Corynebacterium humireducens NBRC 106098 DSM 45392, a genome-scale metabolic model of Corynebacterium humireducens NBRC 106098 DSM 45392. It holds 3 reactions and 3 genes.
The model file names no subsystems; reactions are grouped by the subsystem or pathway that their identifiers have in BiGG, VMH, KEGG or MetaCyc, so a group may be only a fragment of its pathway.

1. Pyruvate carboxylase (PC), EC 6.4.1.1
   ATP + Bicarbonate + Pyruvate -> ADP + H+ + Oxaloacetate + Phosphate  (cytosol)
   Genes: WP_040085016.1 or WP_040085989.1

2. Pyruvate dehydrogenase (dihydrolipoamide dehydrogenase) reversible (PDHcr), EC 1.8.1.4
   NAD+ + Dihydrolipoamide -> H+ + NADH + Lipoamide  (cytosol)
   Genes: WP_040084738.1

3. Oxoglutarate dehydrogenase (lipoamide) (AKGDa), EC 1.2.4.2
   2-Oxoglutarate + H+ + Lipoamide <-> CO2 + S Succinyldihydrolipoamide  (cytosol)